Organism: Frankia torreyi. Proteins placed by automatic annotation (unreviewed entries).

Sub-pathway: L-methionine from S-methyl-5-thio-alpha-D-ribose 1-phosphate
Step 1 of 6: S-methyl-5-thioribose-1-phosphate isomerase (EC 5.3.1.23). Genes: mtnA (FF36_04916, A0A0D8B9M1)
  5-(methylsulfanyl)-alpha-D-ribose 1-phosphate = 5-(methylsulfanyl)-D-ribulose 1-phosphate [RHEA:19989]
Step 3 of 6: acireductone synthase (EC 3.1.3.77). Genes: mtnC (FF36_04918, A0A0D8BBP4)
  5-methylsulfanyl-2,3-dioxopentyl phosphate + H2O = 1,2-dihydroxy-5-(methylsulfanyl)pent-1-en-3-one + phosphate [RHEA:21700]
Step 5 of 6: acireductone dioxygenase (Fe(2+)-requiring) (EC 1.13.11.54); acireductone dioxygenase (Ni(2+)-requiring) (EC 1.13.11.53). Genes: mtnD (FF36_04917, A0A0D8B9D7)
  1,2-dihydroxy-5-(methylsulfanyl)pent-1-en-3-one + O2 = 4-methylsulfanyl-2-oxobutanoate + formate + 2 H(+) [RHEA:24504]
  1,2-dihydroxy-5-(methylsulfanyl)pent-1-en-3-one + O2 = 3-(methylsulfanyl)propanoate + CO + formate + 2 H(+) [RHEA:14161]

Pathway: L-methionine biosynthesis via salvage pathway (amino-acid biosynthesis) in Frankia torreyi.
